Organism: Tarenaya hassleriana
Source: PlantRegMap
Method: promoter scan with the factor's binding motif, no further support

Genes with the motif in their promoter (138):
LOC104800368, LOC104812730, LOC104824798, LOC104803859, LOC104808703, LOC104827538, LOC104805179, LOC104824613, LOC104820890, LOC104818613, LOC104799962, LOC104827372, LOC104825351, LOC104819530, LOC104823041, LOC104816420, LOC104802576, LOC104800800, LOC104817491, LOC104803131, LOC104803367, LOC104807445, LOC104816464, LOC104816869, LOC104809459,
LOC104816943, LOC104822797, LOC104807474, LOC104804140, LOC104800286, LOC104823090, LOC104812284, LOC104818769, LOC104823748, LOC104802195, LOC104809772, LOC104825169, LOC104806640, LOC104813347, LOC104827085, LOC104803707, LOC104815578, LOC104810523, LOC104807420, LOC104798990, LOC104813708, LOC104799216, LOC104801023, LOC104819327, LOC104799196,
LOC104820892, LOC104819918, LOC104809139, LOC104826903, LOC104826729, LOC104810908, LOC104819879, LOC104823863, LOC104807646, LOC104807583, LOC104804617, LOC104819058, LOC104800587, LOC104827291, LOC104814541, LOC104803091, LOC104826618, LOC104808382, LOC104800703, LOC104806042, LOC104824722, LOC104812805, LOC104809186, LOC104818928, LOC104810431,
LOC104808065, LOC104825106, LOC104806693, LOC104821263, LOC104803189, LOC104821862, LOC104825687, LOC104802116, LOC104801035, LOC104804694, LOC104814773, LOC104815022, LOC104818100, LOC104816946, LOC104813699, LOC104825583, LOC104824492, LOC104803032, LOC104810643, LOC104822978, LOC104827646, LOC104809259, LOC104807475, LOC104807421, LOC104819859,
LOC104802329, LOC104821567, LOC104809010, LOC104804912, LOC104821234, LOC104812417, LOC104825334, LOC104798441, LOC104817493, LOC104813362, LOC104809061, LOC104802267, LOC104820037, LOC104804911, LOC104827361, LOC104819325, LOC104801161, LOC104802197, LOC104820676, LOC104819919, LOC104816894, LOC104817612, LOC104800224, LOC104805039, LOC104811758,
LOC104817842, LOC104825295, LOC104809985, LOC104823620, TRNAL-AAG, LOC104815880, LOC104798782, LOC104822960, LOC104802199, LOC104807797, LOC104818590, LOC104822049, LOC104821205

Regulon: LOC104813061 targets
Product: NAC domain-containing protein 12-like
